16S rRNA modification in Candidatus Kuenenia stuttgartiensis

Genome GCF_900232105.1 (Planctomycetota); 7 of 16 orthologous groups present.

- RsmA, 16S rRNA A1518 and A1519 N6-dimethyltransferase RsmA/KsgA/DIM1 (COG0030; EC 2.1.1.182): KSMBR1_RS13690 (WP_261341107.1, 288 aa)
  adenosine(1518)/adenosine(1519) in 16S rRNA + 4 S-adenosyl-L-methionine = N(6)-dimethyladenosine(1518)/N(6)-dimethyladenosine(1519) in 16S rRNA + 4 S-adenosyl-L-homocysteine + 4 H(+)
- RsmB, 16S rRNA C967 or C1407 C5-methylase, RsmB/RsmF family (COG0144; EC 2.1.1.176): KSMBR1_RS15490 (WP_099326134.1, 469 aa)
  cytidine(967) in 16S rRNA + S-adenosyl-L-methionine = 5-methylcytidine(967) in 16S rRNA + S-adenosyl-L-homocysteine + H(+)
- RsmD, 16S rRNA G966 N2-methylase RsmD (COG0742; EC 2.1.1.171): KSMBR1_RS07180 (WP_157820437.1, 198 aa)
  guanosine(966) in 16S rRNA + S-adenosyl-L-methionine = N(2)-methylguanosine(966) in 16S rRNA + S-adenosyl-L-homocysteine + H(+)
- RsmE, 16S rRNA U1498 N3-methylase RsmE (COG1385; EC 2.1.1.193): KSMBR1_RS07155 (WP_099324699.1, 244 aa)
  uridine(1498) in 16S rRNA + S-adenosyl-L-methionine = N(3)-methyluridine(1498) in 16S rRNA + S-adenosyl-L-homocysteine + H(+)
- RmsH, 16S rRNA C1402 N4-methylase RsmH (COG0275; EC 2.1.1.199): KSMBR1_RS16835 (WP_099326360.1, 299 aa)
  cytidine(1402) in 16S rRNA + S-adenosyl-L-methionine = N(4)-methylcytidine(1402) in 16S rRNA + S-adenosyl-L-homocysteine + H(+)
- RsuA, 16S rRNA U516 or 23S rRNA U2605 pseudouridylate synthase RsuA (COG1187; EC 5.4.99.19): KSMBR1_RS04745 (WP_099324294.1, 260 aa)
  uridine(516) in 16S rRNA = pseudouridine(516) in 16S rRNA
- YbeY, 16S rRNA maturation RNase YbeY (COG0319): KSMBR1_RS05930 (WP_099324485.1, 144 aa)
Not found in this genome: RsmC (COG2813), RsmG (COG0357), RsmI (COG0313), RimM (COG0806), IMP4 (COG2136), Nop10 (COG2260), Tsr3 (COG2042), GAR1 (COG3277), RlmE (COG0293)
